Organism: Solanum lycopersicum
Source: MapMan bin assignment (MapMan store resource 539)

Synthase (2):
- LOC101264518 (CDP-diacylglycerol--serine O-phosphatidyltransferase 1-like)
- LOC101251081 (CDP-diacylglycerol--serine O-phosphatidyltransferase 1)

MapMan bin: Lipid metabolism > glycerolipid metabolism > phosphatidylserine biosynthesis > base-exchange pathway
Identifier: 5.2.6.1
Parent bin: Lipid metabolism > glycerolipid metabolism > phosphatidylserine biosynthesis
Child terms with annotated genes: Lipid metabolism > glycerolipid metabolism > phosphatidylserine biosynthesis > base-exchange pathway > base-exchange-type phosphatidylserine synthase (2)
